L-arabinan degradation in Piloderma croceum F 1598

Class: Glycan metabolism. Proteins placed by automatic annotation (unreviewed entries).

Other members. Genes: PILCRDRAFT_69305 (A0A0C3C2A5), PILCRDRAFT_16399 (A0A0C3EHQ2), PILCRDRAFT_553224 (A0A0C3FIW1)
